Organism: Wolinella succinogenes DSM 1740, genome GCF_000196135.1 (Campylobacterota); 9 of 9 orthologous groups of one pathway present.

- LpxA, Acyl-[acyl carrier protein]--UDP-N-acetylglucosamine O-acyltransferase (COG1043; EC 2.3.1.129): WS_RS00280 (WP_011138028.1, 266 aa)
  a (3R)-hydroxyacyl-[ACP] + UDP-N-acetyl-alpha-D-glucosamine = a UDP-3-O-[(3R)-3-hydroxyacyl]-N-acetyl-alpha-D-glucosamine + holo-[ACP]
- LpxC, UDP-3-O-acyl-N-acetylglucosamine deacetylase (COG0774; EC 3.5.1.108): WS_RS09470 (WP_011139797.1, 298 aa)
  a UDP-3-O-[(3R)-3-hydroxyacyl]-N-acetyl-alpha-D-glucosamine + H2O = a UDP-3-O-[(3R)-3-hydroxyacyl]-alpha-D-glucosamine + acetate
- LpxD, UDP-3-O-[3-hydroxymyristoyl] glucosamine N-acyltransferase (COG1044; EC 2.3.1.191): WS_RS00480 (WP_011138068.1, 318 aa)
  a UDP-3-O-[(3R)-3-hydroxyacyl]-alpha-D-glucosamine + a (3R)-hydroxyacyl-[ACP] = a UDP-2-N,3-O-bis[(3R)-3-hydroxyacyl]-alpha-D-glucosamine + holo-[ACP] + H(+)
- LpxB, Lipid A disaccharide synthetase (COG0763; EC 2.4.1.182): WS_RS03830 (WP_011138708.1, 356 aa)
  a lipid X + a UDP-2-N,3-O-bis[(3R)-3-hydroxyacyl]-alpha-D-glucosamine = a lipid A disaccharide + UDP + H(+)
- LpxK, Tetraacyldisaccharide-1-P 4'-kinase (Lipid A 4'-kinase) (COG1663; EC 2.7.1.130): WS_RS01020 (WP_011138162.1, 305 aa)
  a lipid A disaccharide + ATP = a lipid IVA + ADP + H(+)
- KdsA, 3-deoxy-D-manno-octulosonic acid (KDO) 8-phosphate synthase (COG2877; EC 2.5.1.55): WS_RS01445 (WP_011138246.1, 263 aa)
  D-arabinose 5-phosphate + phosphoenolpyruvate + H2O = 3-deoxy-alpha-D-manno-2-octulosonate-8-phosphate + phosphate
- KdsB, CMP-2-keto-3-deoxyoctulosonic acid synthetase (COG1212; EC 2.7.7.38): WS_RS09010 (WP_011139709.1, 244 aa)
  3-deoxy-alpha-D-manno-oct-2-ulosonate + CTP = CMP-3-deoxy-beta-D-manno-octulosonate + diphosphate
- KdtA, 3-deoxy-D-manno-octulosonic-acid transferase (COG1519; EC 2.4.99.12;EC 2.4.99.13): WS_RS09985 (WP_011139896.1, 400 aa)
  a lipid IVA + CMP-3-deoxy-beta-D-manno-octulosonate = an alpha-Kdo-(2->6)-lipid IVA + CMP + H(+); an alpha-Kdo-(2->6)-lipid IVA + CMP-3-deoxy-beta-D-manno-octulosonate = an alpha-Kdo-(2->4)-alpha-Kdo-(2->6)-lipid IVA + CMP + H(+)
- LpxP, Palmitoleoyl-ACP: Kdo2-lipid-IV acyltransferase (COG1560; EC 2.3.1.242): WS_RS08965 (WP_011139700.1, 300 aa)
  (9Z)-hexadecenoyl-[ACP] + alpha-Kdo-(2->4)-alpha-Kdo-(2->6)-lipid IVA (E. coli) = (9Z)-hexadecenoyl-(Kdo)2-lipid IVA (E. coli) + holo-[ACP]

Pathway or system: Lipid A biosynthesis.
